16bestgem Nannochloropsis gaditana: glycogen biosynthesis II (from UDP-D-Glucose)
Organism: Microchloropsis gaditana
3 reactions and 2 genes.

- UDP-α-D-glucose + a => UDP + H+ + an α-D-glucosyl-[glycogenin] in the cytosol. GLYCOGENIN-GLUCOSYLTRANSFERASE-RXN, encoded by Naga_100177g11.
- UDP-α-D-glucose + an α-D-glucosyl-[glycogenin] => (1,4-α-D-glucosyl)n-glucosyl glucogenin + UDP + H+ in the cytosol. RXN-7667, encoded by Naga_100177g11.
- a glucosylated glycogenin => a glycogen in the cytosol. 1,4-alpha-glucan branching enzyme, encoded by Naga_100131g16.